Solute transport > channels > magnesium cation transporter (MMgT)
Oryza sativa ssp. indica, MapMan bin assignment (PLAZA 5.0)

Identifier: 24.3.13
Parent bin: Solute transport > channels

Genes assigned to this bin (1):
- OsR498G1221896100.01
